Organism: Mixta tenebrionis. Proteins placed by automatic annotation (unreviewed entries).

Sub-pathway: CoA from (R)-pantothenate
Step 1 of 5: pantothenate kinase (EC 2.7.1.33). Genes: coaA (FKM52_21200, A0A506UWV1)
  (R)-pantothenate + ATP = (R)-4'-phosphopantothenate + ADP + H(+) [RHEA:16373]
Step 3 of 5: phosphopantothenoylcysteine decarboxylase (EC 4.1.1.36); phosphopantothenate--cysteine ligase (CTP) (EC 6.3.2.5). Genes: coaBC (FKM52_18145, A0A506V557)
  N-[(R)-4-phosphopantothenoyl]-L-cysteine + H(+) = (R)-4'-phosphopantetheine + CO2 [RHEA:16793]
  (R)-4'-phosphopantothenate + L-cysteine + CTP = N-[(R)-4-phosphopantothenoyl]-L-cysteine + CMP + diphosphate + H(+) [RHEA:19397]
Step 4 of 5: pantetheine-phosphate adenylyltransferase (EC 2.7.7.3). Genes: coaD (FKM52_18115, A0A506V681)
  (R)-4'-phosphopantetheine + ATP + H(+) = 3'-dephospho-CoA + diphosphate [RHEA:19801]
Step 5 of 5: dephospho-CoA kinase (EC 2.7.1.24). Genes: coaE (FKM52_04935, A0A506VCW3)
  3'-dephospho-CoA + ATP = ADP + CoA + H(+) [RHEA:18245]

Pathway: coenzyme A biosynthesis (cofactor biosynthesis) in Mixta tenebrionis.
